Pentose phosphate pathway in Novosphingobium subterraneum

Class: Carbohydrate degradation. Proteins placed by automatic annotation (unreviewed entries).

Sub-pathway: D-glyceraldehyde 3-phosphate and beta-D-fructose 6-phosphate from D-ribose 5-phosphate and D-xylulose 5-phosphate (non-oxidative stage)
Step 2 of 3: transaldolase (EC 2.2.1.2). Genes: tal (NJ75_02559, A0A0B8ZQX6)
  D-sedoheptulose 7-phosphate + D-glyceraldehyde 3-phosphate = D-erythrose 4-phosphate + beta-D-fructose 6-phosphate [RHEA:17053]

Sub-pathway: D-ribulose 5-phosphate from D-glucose 6-phosphate (oxidative stage)
Step 1 of 3: glucose-6-phosphate dehydrogenase (NADP(+)) (EC 1.1.1.49); glucose-6-phosphate dehydrogenase [NAD(P)(+)] (EC 1.1.1.363). Genes: zwf (NJ75_01082, A0A0B8ZPN5)
  D-glucose 6-phosphate + NADP(+) = 6-phospho-D-glucono-1,5-lactone + NADPH + H(+) [RHEA:15841]

Not placed at a step:
Other members. Genes: NJ75_00089 (A0A0B8ZSC1)
